EMBL GEMs Alloactinosynnema album CPCC 201030: genome-scale metabolic model of Alloactinosynnema album CPCC 201030
Built automatically with CarveMe from the RefSeq genome (Machado et al. 2018, PMID 30192979).

The model has 1613 reactions, 1141 metabolites and 979 genes. Metabolites by compartment: cytosol 809, periplasm 177, extracellular space 155.
The model file names no subsystems; reactions are grouped by the subsystem or pathway that their identifiers have in BiGG, VMH, KEGG or MetaCyc, so a group may be only a fragment of its pathway.

Subsystems (reactions, genes):
- Exchange and demand reactions: 156, 0
- Cofactor and Prosthetic Group Biosynthesis: 120, 117
- Transport, Inner Membrane: 118, 57
- Nucleotide Salvage Pathway: 110, 71
- Cell Envelope Biosynthesis: 104, 51
- Glycerophospholipid metabolism: 97, 26
- Alternate Carbon Metabolism: 85, 90
- Transport, Outer Membrane Porin: 74, 4
- Transport: 70, 67
- Membrane Lipid Metabolism: 51, 35
- Arginine and proline metabolism: 32, 31
- Transport, extracellular: 30, 18
- Inorganic Ion Transport and Metabolism: 27, 23
- Murein Recycling: 24, 23
- Purine and Pyrimidine Biosynthesis: 22, 27
- Tyrosine, Tryptophan, and Phenylalanine Metabolism: 20, 34
- Reactions with no subsystem: 20, 16
- Glycolysis / Gluconeogenesis: 20, 31
- Valine, leucine, and isoleucine metabolism: 18, 19
- Oxidative Phosphorylation: 17, 36
- Histidine metabolism: 16, 21
- Methionine Metabolism: 14, 11
- Folate Metabolism: 14, 11
- Threonine and Lysine Metabolism: 13, 23
- Transport, Outer Membrane: 12, 3
- Nitrogen metabolism: 12, 11
- Membrane Metabolism: 12, 8
- Carbohydrates and related molecules: 11, 6
- Citric Acid Cycle: 11, 19
- Fatty Acid Metabolism: 11, 7
- Pentose phosphate pathway: 11, 15
- Pyruvate metabolism: 10, 9
- Cysteine Metabolism: 10, 19
- Glycine and Serine Metabolism: 10, 14
- Alanine and Aspartate Metabolism: 8, 16
- Tyrosine metabolism: 7, 7
- Aromatic Compound degradation: 7, 6
- Vitamins and Cofactor Biosynthesis: 7, 6
- Redox Metabolism: 7, 7
- Murein Biosynthesis: 7, 4
- PHAs Metabolism: 6, 1
- Fatty acid activation: 6, 10
- Amino acids and related molecules: 6, 4
- Anaplerotic Reactions: 6, 8
- Aromatic Compounds Degradation, B Ketoadipate pathway: 5, 3
- 4 hydroxyphenylacetate catabolism: 5, 4
- Lipids: 5, 5
- Polyprenyl Metabolism: 5, 2
- Valine, leucine and isoleucine degradation: 5, 4
- Central Metabolism: 5, 9
- TCA cycle: 4, 5
- Amino Acid Metabolism: 4, 7
- Methylglyoxal Metabolism: 4, 10
- Other Amino Acid Metabolism: 4, 3
- Glutamate metabolism: 4, 5
- Glyoxylate Metabolism: 4, 4
- Glycine, serine, alanine, and threonine metabolism: 4, 4
- Glycolysis: 3, 2
- Fatty Acid Degradation: 3, 9
- Propanoate metabolism: 3, 9
- Butanoate metabolism: 3, 2
- Nucleotide Metabolism: 3, 4
- Glycerolipid metabolism: 3, 4
- Sulfur metabolism: 3, 2
- Purine metabolism: 3, 3
- Pyrimidine metabolism: 3, 2
- Membrane bioenergetics: 3, 3
- Galactose metabolism: 3, 2
- Putative Transporters: 3, 1
- Glyoxylate and dicarboxylate metabolism: 3, 4
- Purine synthesis: 2, 1
- Glycine, serine and threonine metabolism: 2, 3
- Secondary transporters: 2, 0
- Folate biosynthesis: 2, 1
- Riboflavin metabolism: 2, 2
- Phosphate and sulfur: 2, 0
- Photosynthesis: 2, 1
- Channel-type facilitator: 2, 2
- Starch and sucrose metabolism: 2, 2
- Sugar Metabolism: 2, 2
- NAD Metabolism: 2, 1
- Biomass and maintenance functions: 2, 3
- Gluconeogenesis: 2, 3
- Respiration: 2, 2
- Cofactor Metabolism: 2, 2
- Benzoate degradation: 1, 3
- Aminosugars metabolism: 1, 1
- Nucleotides and nucleic acids: 1, 0
- Transport of unknown mechanism: 1, 0
- Thiamine metabolism: 1, 1
- IMP Biosynthesis: 1, 3
- Ubiquinone Biosynthesis: 1, 1
- ATP-driven transport: 1, 3
- Alternate Carbon and Nitrogen source, Amines and Polyamines Metabolism: 1, 1
- UTP/CTP de novo Synthesis: 1, 1
- Phenylacetyl-CoA pathway: 1, 4
- Methane metabolism: 1, 2
- Wood Ljungadhl Pathway: 1, 1
- Respiratory chain: 1, 2
- One carbon pool by folate: 1, 1
- Calvin cycle/Pentose phosphate pathway: 1, 1
- Terpenoid backbone biosynthesis: 1, 1
- Inositol phosphate metabolism: 1, 1
- 1 2 Propanediol Catabolism: 1, 1
- Inositol Metabolism: 1, 1
- Nicotinate and nicotinamide metabolism: 1, 1
- Other: 1, 0
- Nitrite metabolism: 1, 1
- Photorespiration/Glyoxylate Degredation: 1, 1
- Aromatic Acid Breakdown: 1, 2
- Phenylalanine metabolism: 1, 5
- CoA Biosynthesis: 1, 1
- Vitamin B6 metabolism: 1, 2
- Pyridoxine Metabolism: 1, 1
- Nucleotides: 1, 2
- Fructose and mannose metabolism: 1, 2
- Alanine, aspartate and glutamate metabolism: 1, 1
- Oxidoreduction of electron transfer metabolites: 1, 1
- Energy Metabolism: 1, 1
- Cofactor and Prosthetic Group Metabolism: 1, 5
- Tryptophan metabolism: 1, 4
- Aminosugar metabolism: 1, 1

Biomass reaction Biomass reaction: 0.000215957 10-Formyltetrahydrofolate + 0.497466 L-Alanine + 0.000215957 S-Adenosyl-L-methionine + 0.286451 L-Arginine + 0.233442 L-Asparagine + 0.233442 L-Aspartate + 52.4155 ATP + 0.00504062 Calcium + 0.00504062 Chloride + 0.000557809 Coenzyme A + 9.68419e-05 Co2+ + 0.129292 CTP + 0.000686609 Cu2+ + 0.0886878 L-Cysteine + 0.0253397 DATP + 0.0261638 DCTP + 0.0261638 DGTP + 0.0253397 DTTP + 0.000215957 Flavin adenine dinucleotide oxidized + 0.00650293 Fe2+ + 0.00756142 Fe3+ + 0.254849 L-Glutamine + 0.254849 L-Glutamate + 0.59329 Glycine + 0.208303 GTP + 47.0666 H2O + 0.0917461 L-Histidine + 0.281354 L-Isoleucine + 0.189029 Potassium + 0.436303 L-Leucine + 0.332324 L-Lysine + 0.148832 L-Methionine + 0.00840103 Magnesium + 0.000215957 5,10-Methylenetetrahydrofolate + 0.000669178 Mn2+ + 9.68419e-05 Menaquinol 8 + 0.00177318 Nicotinamide adenine dinucleotide + 0.000432883 Nicotinamide adenine dinucleotide phosphate + 0.179414 L-Phenylalanine + 0.214074 L-Proline + 0.000215957 Pyridoxal 5'-phosphate + 0.000215957 Riboflavin + 0.208977 L-Serine + 0.004201 Sulfate + 0.000215957 5,6,7,8-Tetrahydrofolate + 0.000215957 Thiamine diphosphate + 0.245675 L-Threonine + 0.0550478 L-Tryptophan + 0.133541 L-Tyrosine + 0.0968419 Undecaprenyl-diphospho-N-acetylmuramoyl-(N-acetylglucosamine)-L-ala-D-glu-meso-2,6-diaminopimeloyl-D-ala-D-ala + 0.139553 UTP + 0.409798 L-Valine + 0.000330231 Zinc => 52.2462 ADP + 52.2462 H+ + 52.242 Phosphate + 0.749462 Diphosphate